A KEGG organism pathway
Organism: Segatella hominis (Prokaryotes > Bacteria > Bacteroidota > Segatella)
Derived from the reference map by orthology, which does not show that the pathway is active here.
Only part of this genome's gene assignments is listed here.

[Genes]
  dnaK (KUA50_009585): molecular chaperone DnaK [K04043]
  groL (KUA50_001420): chaperonin GroEL [K04077; EC 5.6.1.7]
  htpG (KUA50_003785): molecular chaperone HtpG [K04079]

Name of this pathway: Integrated stress response (ISR) signaling pathway - Segatella hominis
KEGG pathway shoi04156
Class: Cellular Processes > Cell growth and death
